Organism: Brassica napus
Source: MapMan bin assignment (PLAZA 5.0)

Mitochondrial dehydrogenase complex (33):
C04p26550, A04p07150, C05p53790, C03p19480, A03p38560, A05p32500, C06p02440, A02p12600, C05p60740, C01p36600, A03p16550, C07p20040, C03p46680, A06p00430, A07p13410, C04p40740, A07p36500, C03p42180, A03p66050, A01p28920, C09p39180, C05p49120, A10p08090, A03p34710, C06p10010,
C05p23350, C06p43960, A06p04750, C08p27440, A09p40690, C02p20660, A05p35480, A05p41540

MapMan bin: Cellular respiration > pyruvate oxidation
Identifier: 2.2
Parent bin: Cellular respiration
Child terms with annotated genes: Cellular respiration > pyruvate oxidation > mitochondrial pyruvate dehydrogenase complex (33)
